Fatty acid biosynthesis - Lactococcus lactis subsp. lactis NCDO 2118
KEGG pathway llx00061
Organism: Lactococcus lactis subsp. lactis NCDO 2118 (Prokaryotes > Bacteria > Bacilli > Lactococcus)
The steps and any description are KEGG's general ones. This genome's genes are matched to them by orthology.
Class: Metabolism > Lipid metabolism

Fatty acid biosynthesis, elongation (module M00083, complete in this genome):
1) Acetyl-[acyl-carrier protein] + Malonyl-[acyl-carrier protein] => Acetoacetyl-[acp]. Acetyl-[acyl-carrier protein] + Malonyl-[acyl-carrier protein] <=> Acetoacetyl-[acp] + CO2 + Acyl-carrier protein (R04355, EC 2.3.1.179). Catalysed by 3-oxoacyl-[acyl-carrier-protein] synthase II: fabF (NCDO2118_0791).
2) Acetoacetyl-[acp] <=> (3R)-3-Hydroxybutanoyl-[acyl-carrier protein]. (3R)-3-Hydroxybutanoyl-[acyl-carrier protein] + NADP+ <=> Acetoacetyl-[acp] + NADPH + H+ (R04533, EC 1.1.1.100). Catalysed by 3-oxoacyl-[acyl-carrier protein] reductase: NCDO2118_0099, NCDO2118_0790, NCDO2118_0809, fabG (NCDO2118_1892).
3) (3R)-3-Hydroxybutanoyl-[acyl-carrier protein] <=> But-2-enoyl-[acyl-carrier protein]. (3R)-3-Hydroxybutanoyl-[acyl-carrier protein] <=> But-2-enoyl-[acyl-carrier protein] + H2O (R04428, EC 4.2.1.59). Catalysed by 3-hydroxyacyl-[acyl-carrier-protein] dehydratase: fabZ1 (NCDO2118_0548), fabZ2 (NCDO2118_0793).
4) But-2-enoyl-[acyl-carrier protein] <=> Butyryl-[acp]. Butyryl-[acp] + NAD+ <=> But-2-enoyl-[acyl-carrier protein] + NADH + H+ (R04429, EC 1.3.1.9). Catalysed by enoyl-[acyl-carrier protein] reductase I: fabl (NCDO2118_0549); enoyl-[acyl-carrier protein] reductase II: yseE (NCDO2118_1893). Alternatively: Butyryl-[acp] + NADP+ <=> But-2-enoyl-[acyl-carrier protein] + NADPH + H+ (R04430, EC 1.3.1.10). Catalysed by enoyl-[acyl-carrier protein] reductase I: fabl.
5) Butyryl-[acp] + Malonyl-[acyl-carrier protein] => 3-Oxohexanoyl-[acp]. Butyryl-[acp] + Malonyl-[acyl-carrier protein] <=> 3-Oxohexanoyl-[acp] + CO2 + Acyl-carrier protein (R04952, EC 2.3.1.179). Catalysed by 3-oxoacyl-[acyl-carrier-protein] synthase II: fabF.
6) 3-Oxohexanoyl-[acp] <=> (3R)-3-Hydroxyhexanoyl-[acyl-carrier protein]. (3R)-3-Hydroxyhexanoyl-[acyl-carrier protein] + NADP+ <=> 3-Oxohexanoyl-[acp] + NADPH + H+ (R04953, EC 1.1.1.100). Catalysed by 3-oxoacyl-[acyl-carrier protein] reductase: NCDO2118_0099, NCDO2118_0790, NCDO2118_0809, fabG.
7) (3R)-3-Hydroxyhexanoyl-[acyl-carrier protein] <=> trans-Hex-2-enoyl-[acp]. (3R)-3-Hydroxyhexanoyl-[acyl-carrier protein] <=> trans-Hex-2-enoyl-[acp] + H2O (R04954, EC 4.2.1.59). Catalysed by 3-hydroxyacyl-[acyl-carrier-protein] dehydratase: fabZ1, fabZ2.
8) trans-Hex-2-enoyl-[acp] <=> Hexanoyl-[acp]. Hexanoyl-[acp] + NAD+ <=> trans-Hex-2-enoyl-[acp] + NADH + H+ (R04955, EC 1.3.1.9). Catalysed by enoyl-[acyl-carrier protein] reductase I: fabl; enoyl-[acyl-carrier protein] reductase II: yseE. Alternatively: Hexanoyl-[acp] + NADP+ <=> trans-Hex-2-enoyl-[acp] + NADPH + H+ (R04956, EC 1.3.1.10). Catalysed by enoyl-[acyl-carrier protein] reductase I: fabl.
9) Hexanoyl-[acp] + Malonyl-[acyl-carrier protein] => 3-Oxooctanoyl-[acp]. Hexanoyl-[acp] + Malonyl-[acyl-carrier protein] <=> 3-Oxooctanoyl-[acp] + CO2 + Acyl-carrier protein (R04957, EC 2.3.1.179). Catalysed by 3-oxoacyl-[acyl-carrier-protein] synthase II: fabF.
10) 3-Oxooctanoyl-[acp] <=> (3R)-3-Hydroxyoctanoyl-[acyl-carrier protein]. (3R)-3-Hydroxyoctanoyl-[acyl-carrier protein] + NADP+ <=> 3-Oxooctanoyl-[acp] + NADPH + H+ (R04536, EC 1.1.1.100). Catalysed by 3-oxoacyl-[acyl-carrier protein] reductase: NCDO2118_0099, NCDO2118_0790, NCDO2118_0809, fabG.
11) (3R)-3-Hydroxyoctanoyl-[acyl-carrier protein] <=> trans-Oct-2-enoyl-[acp]. (3R)-3-Hydroxyoctanoyl-[acyl-carrier protein] <=> trans-Oct-2-enoyl-[acp] + H2O (R04537, EC 4.2.1.59). Catalysed by 3-hydroxyacyl-[acyl-carrier-protein] dehydratase: fabZ1, fabZ2.
12) trans-Oct-2-enoyl-[acp] <=> Octanoyl-[acp]. Octanoyl-[acp] + NAD+ <=> trans-Oct-2-enoyl-[acp] + NADH + H+ (R04958, EC 1.3.1.9). Catalysed by enoyl-[acyl-carrier protein] reductase I: fabl; enoyl-[acyl-carrier protein] reductase II: yseE. Alternatively: Octanoyl-[acp] + NADP+ <=> trans-Oct-2-enoyl-[acp] + NADPH + H+ (R04959, EC 1.3.1.10). Catalysed by enoyl-[acyl-carrier protein] reductase I: fabl.
13) Octanoyl-[acp] + Malonyl-[acyl-carrier protein] => 3-Oxodecanoyl-[acp]. Octanoyl-[acp] + Malonyl-[acyl-carrier protein] <=> 3-Oxodecanoyl-[acp] + CO2 + Acyl-carrier protein (R04960, EC 2.3.1.179). Catalysed by 3-oxoacyl-[acyl-carrier-protein] synthase II: fabF.
14) 3-Oxodecanoyl-[acp] <=> (3R)-3-Hydroxydecanoyl-[acyl-carrier protein]. (3R)-3-Hydroxydecanoyl-[acyl-carrier protein] + NADP+ <=> 3-Oxodecanoyl-[acp] + NADPH (R04534, EC 1.1.1.100). Catalysed by 3-oxoacyl-[acyl-carrier protein] reductase: NCDO2118_0099, NCDO2118_0790, NCDO2118_0809, fabG.
15) (3R)-3-Hydroxydecanoyl-[acyl-carrier protein] <=> trans-Dec-2-enoyl-[acp]. (3R)-3-Hydroxydecanoyl-[acyl-carrier protein] <=> trans-Dec-2-enoyl-[acp] + H2O (R04535, EC 4.2.1.59). Catalysed by 3-hydroxyacyl-[acyl-carrier-protein] dehydratase: fabZ1, fabZ2.
16) trans-Dec-2-enoyl-[acp] <=> Decanoyl-[acp]. Decanoyl-[acp] + NAD+ <=> trans-Dec-2-enoyl-[acp] + NADH + H+ (R04961, EC 1.3.1.9). Catalysed by enoyl-[acyl-carrier protein] reductase I: fabl; enoyl-[acyl-carrier protein] reductase II: yseE. Alternatively: Decanoyl-[acp] + NADP+ <=> trans-Dec-2-enoyl-[acp] + NADPH + H+ (R04962, EC 1.3.1.10). Catalysed by enoyl-[acyl-carrier protein] reductase I: fabl.
17) Decanoyl-[acp] + Malonyl-[acyl-carrier protein] => 3-Oxododecanoyl-[acp]. Decanoyl-[acp] + Malonyl-[acyl-carrier protein] <=> 3-Oxododecanoyl-[acp] + CO2 + Acyl-carrier protein (R04963, EC 2.3.1.179). Catalysed by 3-oxoacyl-[acyl-carrier-protein] synthase II: fabF.
18) 3-Oxododecanoyl-[acp] <=> (3R)-3-Hydroxydodecanoyl-[acyl-carrier protein]. (3R)-3-Hydroxydodecanoyl-[acyl-carrier protein] + NADP+ <=> 3-Oxododecanoyl-[acp] + NADPH + H+ (R04964, EC 1.1.1.100). Catalysed by 3-oxoacyl-[acyl-carrier protein] reductase: NCDO2118_0099, NCDO2118_0790, NCDO2118_0809, fabG.
19) (3R)-3-Hydroxydodecanoyl-[acyl-carrier protein] <=> trans-Dodec-2-enoyl-[acp]. (3R)-3-Hydroxydodecanoyl-[acyl-carrier protein] <=> trans-Dodec-2-enoyl-[acp] + H2O (R04965, EC 4.2.1.59). Catalysed by 3-hydroxyacyl-[acyl-carrier-protein] dehydratase: fabZ1, fabZ2.
20) trans-Dodec-2-enoyl-[acp] <=> Dodecanoyl-[acyl-carrier protein]. Dodecanoyl-[acyl-carrier protein] + NAD+ <=> trans-Dodec-2-enoyl-[acp] + NADH + H+ (R04724, EC 1.3.1.9). Catalysed by enoyl-[acyl-carrier protein] reductase I: fabl; enoyl-[acyl-carrier protein] reductase II: yseE. Alternatively: Dodecanoyl-[acyl-carrier protein] + NADP+ <=> trans-Dodec-2-enoyl-[acp] + NADPH + H+ (R04725, EC 1.3.1.10). Catalysed by enoyl-[acyl-carrier protein] reductase I: fabl.
21) Dodecanoyl-[acyl-carrier protein] + Malonyl-[acyl-carrier protein] => 3-Oxotetradecanoyl-[acp]. Dodecanoyl-[acyl-carrier protein] + Malonyl-[acyl-carrier protein] <=> 3-Oxotetradecanoyl-[acp] + CO2 + Acyl-carrier protein (R04726, EC 2.3.1.179). Catalysed by 3-oxoacyl-[acyl-carrier-protein] synthase II: fabF.
22) 3-Oxotetradecanoyl-[acp] <=> (3R)-3-Hydroxytetradecanoyl-[acyl-carrier protein]. (3R)-3-Hydroxytetradecanoyl-[acyl-carrier protein] + NADP+ <=> 3-Oxotetradecanoyl-[acp] + NADPH + H+ (R04566, EC 1.1.1.100). Catalysed by 3-oxoacyl-[acyl-carrier protein] reductase: NCDO2118_0099, NCDO2118_0790, NCDO2118_0809, fabG.
23) (3R)-3-Hydroxytetradecanoyl-[acyl-carrier protein] <=> trans-Tetradec-2-enoyl-[acp]. (3R)-3-Hydroxytetradecanoyl-[acyl-carrier protein] <=> trans-Tetradec-2-enoyl-[acp] + H2O (R04568, EC 4.2.1.59). Catalysed by 3-hydroxyacyl-[acyl-carrier-protein] dehydratase: fabZ1, fabZ2.
24) trans-Tetradec-2-enoyl-[acp] <=> Tetradecanoyl-[acp]. Tetradecanoyl-[acp] + NAD+ <=> trans-Tetradec-2-enoyl-[acp] + NADH + H+ (R04966, EC 1.3.1.9). Catalysed by enoyl-[acyl-carrier protein] reductase I: fabl; enoyl-[acyl-carrier protein] reductase II: yseE. Alternatively: Tetradecanoyl-[acp] + NADP+ <=> trans-Tetradec-2-enoyl-[acp] + NADPH + H+ (R04967, EC 1.3.1.10). Catalysed by enoyl-[acyl-carrier protein] reductase I: fabl.
25) Tetradecanoyl-[acp] + Malonyl-[acyl-carrier protein] => 3-Oxohexadecanoyl-[acp]. Tetradecanoyl-[acp] + Malonyl-[acyl-carrier protein] <=> 3-Oxohexadecanoyl-[acp] + CO2 + Acyl-carrier protein (R04968, EC 2.3.1.179). Catalysed by 3-oxoacyl-[acyl-carrier-protein] synthase II: fabF.
26) 3-Oxohexadecanoyl-[acp] <=> (3R)-3-Hydroxypalmitoyl-[acyl-carrier protein]. (3R)-3-Hydroxypalmitoyl-[acyl-carrier protein] + NADP+ <=> 3-Oxohexadecanoyl-[acp] + NADPH + H+ (R04543, EC 1.1.1.100). Catalysed by 3-oxoacyl-[acyl-carrier protein] reductase: NCDO2118_0099, NCDO2118_0790, NCDO2118_0809, fabG.
27) (3R)-3-Hydroxypalmitoyl-[acyl-carrier protein] <=> trans-Hexadec-2-enoyl-[acp]. (3R)-3-Hydroxypalmitoyl-[acyl-carrier protein] <=> trans-Hexadec-2-enoyl-[acp] + H2O (R04544, EC 4.2.1.59). Catalysed by 3-hydroxyacyl-[acyl-carrier-protein] dehydratase: fabZ1, fabZ2.
28) trans-Hexadec-2-enoyl-[acp] <=> Hexadecanoyl-[acp]. Hexadecanoyl-[acp] + NAD+ <=> trans-Hexadec-2-enoyl-[acp] + NADH + H+ (R04969, EC 1.3.1.9). Catalysed by enoyl-[acyl-carrier protein] reductase I: fabl; enoyl-[acyl-carrier protein] reductase II: yseE. Alternatively: Hexadecanoyl-[acp] + NADP+ <=> trans-Hexadec-2-enoyl-[acp] + NADPH + H+ (R04970, EC 1.3.1.10). Catalysed by enoyl-[acyl-carrier protein] reductase I: fabl.

Fatty acid biosynthesis, initiation (module M00082, complete in this genome):
1) Acetyl-CoA <=> Malonyl-CoA. ATP + Acetyl-CoA + HCO3- <=> ADP + Orthophosphate + Malonyl-CoA (R00742, EC 6.4.1.2). Catalysed by acetyl-CoA carboxylase, biotin carboxylase subunit: accC (NCDO2118_0794); acetyl-CoA carboxylase carboxyl transferase subunit alpha: accA (NCDO2118_0796); acetyl-CoA carboxylase carboxyl transferase subunit beta: accD (NCDO2118_0795); acetyl-CoA carboxylase biotin carboxyl carrier protein: accB (NCDO2118_0792).
2) Malonyl-CoA => Malonyl-[acyl-carrier protein]. Malonyl-CoA + Acyl-carrier protein <=> CoA + Malonyl-[acyl-carrier protein] (R01626, EC 2.3.1.39). Catalysed by [acyl-carrier-protein] S-malonyltransferase: fabD (NCDO2118_0789), pksA (NCDO2118_1188).
3) From the substrate of step 1: Acetyl-CoA => Acetyl-[acyl-carrier protein]. Reaction R01624. No gene is listed for this step.
4) Acetyl-[acyl-carrier protein] + Malonyl-[acyl-carrier protein] => Acetoacetyl-[acp]. Reaction R04355 (fabF), as in step 1 of module M00083.
- Alternative to steps 3-4: Acetyl-CoA + Malonyl-[acyl-carrier protein] => Acetoacetyl-[acp]. Acetyl-CoA + Malonyl-[acyl-carrier protein] <=> Acetoacetyl-[acp] + CoA + CO2 (R10707, EC 2.3.1.180). Catalysed by 3-oxoacyl-[acyl-carrier-protein] synthase III: fabH (NCDO2118_0787).

Further reactions:
- Hexadecanoic acid => Palmitoyl-CoA. ATP + Hexadecanoic acid + CoA <=> AMP + Palmitoyl-CoA + Diphosphate (R01280, EC 6.2.1.3). Catalysed by long-chain-fatty-acid---CoA ligase: NCDO2118_1260, NCDO2118_1889.
- Acyl-[acyl-carrier protein] + Malonyl-[acyl-carrier protein] => 3-Oxoacyl-[acyl-carrier protein]. Acyl-[acyl-carrier protein] + Malonyl-[acyl-carrier protein] <=> 3-Oxoacyl-[acyl-carrier protein] + CO2 + Acyl-carrier protein (R02768, EC 2.3.1.179). Catalysed by 3-oxoacyl-[acyl-carrier-protein] synthase II: fabF.
- 3-Oxoacyl-[acyl-carrier protein] <=> (3R)-3-Hydroxyacyl-[acyl-carrier protein]. (3R)-3-Hydroxyacyl-[acyl-carrier protein] + NADP+ <=> 3-Oxoacyl-[acyl-carrier protein] + NADPH + H+ (R02767, EC 1.1.1.100). Catalysed by 3-oxoacyl-[acyl-carrier protein] reductase: NCDO2118_0099, NCDO2118_0790, NCDO2118_0809, fabG.
- (3R)-3-Hydroxyacyl-[acyl-carrier protein] <=> trans-2,3-Dehydroacyl-[acyl-carrier protein]. (3R)-3-Hydroxyacyl-[acyl-carrier protein] <=> trans-2,3-Dehydroacyl-[acyl-carrier protein] + H2O (R10208, EC 4.2.1.59). Catalysed by 3-hydroxyacyl-[acyl-carrier-protein] dehydratase: fabZ1, fabZ2.
- trans-2,3-Dehydroacyl-[acyl-carrier protein] <=> Acyl-[acyl-carrier protein]. Acyl-[acyl-carrier protein] + NAD+ <=> trans-2,3-Dehydroacyl-[acyl-carrier protein] + NADH + H+ (R01403, EC 1.3.1.9). Catalysed by enoyl-[acyl-carrier protein] reductase I: fabl; enoyl-[acyl-carrier protein] reductase II: yseE.
- trans-2,3-Dehydroacyl-[acyl-carrier protein] <=> Acyl-[acyl-carrier protein]. Acyl-[acyl-carrier protein] + NADP+ <=> trans-2,3-Dehydroacyl-[acyl-carrier protein] + NADPH + H+ (R01404, EC 1.3.1.10). Catalysed by enoyl-[acyl-carrier protein] reductase I: fabl.
- Hexadecanoyl-[acp] + Malonyl-[acyl-carrier protein] => 3-Oxostearoyl-[acp]. Hexadecanoyl-[acp] + Malonyl-[acyl-carrier protein] <=> 3-Oxostearoyl-[acp] + Acyl-carrier protein + CO2 (R07762, EC 2.3.1.179). Catalysed by 3-oxoacyl-[acyl-carrier-protein] synthase II: fabF.
- 3-Oxostearoyl-[acp] <=> (3R)-3-Hydroxyoctadecanoyl-[acyl-carrier protein]. 3-Oxostearoyl-[acp] + NADPH + H+ <=> (3R)-3-Hydroxyoctadecanoyl-[acyl-carrier protein] + NADP+ (R07763, EC 1.1.1.100). Catalysed by 3-oxoacyl-[acyl-carrier protein] reductase: NCDO2118_0099, NCDO2118_0790, NCDO2118_0809, fabG.
- (3R)-3-Hydroxyoctadecanoyl-[acyl-carrier protein] <=> (2E)-Octadecenoyl-[acp]. (3R)-3-Hydroxyoctadecanoyl-[acyl-carrier protein] <=> (2E)-Octadecenoyl-[acp] + H2O (R07764, EC 2.3.1.-, 4.2.1.-). Catalysed by 3-hydroxyacyl-[acyl-carrier-protein] dehydratase: fabZ1, fabZ2.
- (2E)-Octadecenoyl-[acp] <=> Octadecanoyl-[acyl-carrier protein]. (2E)-Octadecenoyl-[acp] + NADH + H+ <=> Octadecanoyl-[acyl-carrier protein] + NAD+ (R07765, EC 1.3.1.9). Catalysed by enoyl-[acyl-carrier protein] reductase I: fabl; enoyl-[acyl-carrier protein] reductase II: yseE.
- Long-chain fatty acid => Long-chain acyl-CoA. ATP + Long-chain fatty acid + CoA <=> AMP + Diphosphate + Long-chain acyl-CoA (R00390, EC 6.2.1.3). Catalysed by long-chain-fatty-acid---CoA ligase: NCDO2118_1260, NCDO2118_1889.

Other genes on the map:
- acpP (NCDO2118_0788): Acyl carrier protein [K02078]
- NCDO2118_1261: Acyl carrier protein [K02078]

Modules complete in this genome:
- beta-Oxidation, acyl-CoA synthesis (M00086)
- Fatty acid biosynthesis, initiation (M00082)
- Fatty acid biosynthesis, elongation (M00083)
